Pathway: Porphyrin metabolism - Allochromatium vinosum
KEGG pathway alv00860
Organism: Allochromatium vinosum (Prokaryotes > Bacteria > other Gammaproteobacteria > Allochromatium)
Projected from a reference pathway through KEGG orthologs, so not all of it need apply to this organism.
Class: Metabolism > Metabolism of cofactors and vitamins

Heme biosynthesis, plants and bacteria, glutamate => heme (module M00121, complete in this genome)
1) L-Glutamate => L-Glutamyl-tRNA(Glu). tRNA(Glu) + L-Glutamate + ATP <=> L-Glutamyl-tRNA(Glu) + Diphosphate + AMP (R05578, EC 6.1.1.17). Catalysed by glutamyl-tRNA synthetase: Alvin_0444.
2) L-Glutamyl-tRNA(Glu) => (S)-4-Amino-5-oxopentanoate. L-Glutamyl-tRNA(Glu) + NADPH + H+ <=> (S)-4-Amino-5-oxopentanoate + tRNA(Glu) + NADP+ (R04109, EC 1.2.1.70). Catalysed by glutamyl-tRNA reductase: Alvin_2385.
3) (S)-4-Amino-5-oxopentanoate => 5-Aminolevulinate. 5-Aminolevulinate <=> (S)-4-Amino-5-oxopentanoate (R02272, EC 5.4.3.8). Catalysed by glutamate-1-semialdehyde 2,1-aminomutase: Alvin_0103.
4) 5-Aminolevulinate => Porphobilinogen. 2 5-Aminolevulinate <=> Porphobilinogen + 2 H2O (R00036, EC 4.2.1.24). Catalysed by porphobilinogen synthase: Alvin_3068.
5) Porphobilinogen => Hydroxymethylbilane. 4 Porphobilinogen + H2O <=> Hydroxymethylbilane + 4 Ammonia (R00084, EC 2.5.1.61). Catalysed by hydroxymethylbilane synthase: Alvin_0295.
6) Hydroxymethylbilane => Uroporphyrinogen III. Hydroxymethylbilane <=> Uroporphyrinogen III + H2O (R03165, EC 4.2.1.75). Catalysed by uroporphyrinogen-III synthase: Alvin_0296.
7) Uroporphyrinogen III => Coproporphyrinogen III. Uroporphyrinogen III <=> Coproporphyrinogen III + 4 CO2 (R03197, EC 4.1.1.37). Catalysed by uroporphyrinogen decarboxylase: Alvin_0486, Alvin_3088.
8) Coproporphyrinogen III => Protoporphyrinogen IX. Coproporphyrinogen III + Oxygen <=> Protoporphyrinogen IX + 2 CO2 + 2 H2O (R03220, EC 1.3.3.3). Catalysed by coproporphyrinogen III oxidase: Alvin_2611. Alternatively: Coproporphyrinogen III + 2 S-Adenosyl-L-methionine <=> Protoporphyrinogen IX + 2 CO2 + 2 L-Methionine + 2 5'-Deoxyadenosine (R06895, EC 1.3.98.3). Catalysed by oxygen-independent coproporphyrinogen III oxidase: Alvin_1422, Alvin_1971, Alvin_2633.
9) Protoporphyrinogen IX => Protoporphyrin. Protoporphyrinogen IX + 3 Oxygen <=> Protoporphyrin + 3 Hydrogen peroxide (R03222, EC 1.3.3.4). Catalysed by protoporphyrinogen/coproporphyrinogen III oxidase: Alvin_2203.
10) Protoporphyrin => Heme. Protoporphyrin + Fe2+ <=> Heme + 2 H+ (R00310, EC 4.98.1.1). Catalysed by protoporphyrin/coproporphyrin ferrochelatase: Alvin_0409.

Siroheme biosynthesis, glutamyl-tRNA => siroheme (module M00846, complete in this genome)
1) L-Glutamyl-tRNA(Glu) => (S)-4-Amino-5-oxopentanoate. Reaction R04109 (Alvin_2385), as in step 2 of module M00121.
2) (S)-4-Amino-5-oxopentanoate => 5-Aminolevulinate. Reaction R02272 (Alvin_0103), as in step 3 of module M00121.
3) 5-Aminolevulinate => Porphobilinogen. Reaction R00036 (Alvin_3068), as in step 4 of module M00121.
4) Porphobilinogen => Hydroxymethylbilane. Reaction R00084 (Alvin_0295), as in step 5 of module M00121.
5) Hydroxymethylbilane => Uroporphyrinogen III. Reaction R03165 (Alvin_0296), as in step 6 of module M00121.
6) Uroporphyrinogen III => Precorrin 2. 2 S-Adenosyl-L-methionine + Uroporphyrinogen III <=> 2 S-Adenosyl-L-homocysteine + Precorrin 2 (R03194, EC 2.1.1.107). Catalysed by uroporphyrin-III C-methyltransferase / precorrin-2 dehydrogenase / sirohydrochlorin ferrochelatase: Alvin_2598.
7) Precorrin 2 => Sirohydrochlorin. Precorrin 2 + NAD+ <=> Sirohydrochlorin + NADH + H+ (R03947, EC 1.3.1.76). Catalysed by uroporphyrin-III C-methyltransferase / precorrin-2 dehydrogenase / sirohydrochlorin ferrochelatase: Alvin_2598.
8) Sirohydrochlorin => Siroheme. Siroheme + 2 H+ <=> Fe2+ + Sirohydrochlorin (R02864, EC 4.99.1.4). Catalysed by uroporphyrin-III C-methyltransferase / precorrin-2 dehydrogenase / sirohydrochlorin ferrochelatase: Alvin_2598.

Cobalamin biosynthesis, aerobic, uroporphyrinogen III => precorrin 2 => cobyrinate a,c-diamide (module M00925, partly present)
1) Uroporphyrinogen III => Precorrin 2. Reaction R03194 (Alvin_2598), as in step 6 of module M00846.
2) Precorrin 2 => Precorrin 3A. S-Adenosyl-L-methionine + Precorrin 2 <=> S-Adenosyl-L-homocysteine + Precorrin 3A + H+ (R03948, EC 2.1.1.130). Catalysed by precorrin-2 C20-methyltransferase / precorrin-3B C17-methyltransferase: Alvin_1077.
3) Precorrin 3A => Precorrin 3B. Reaction R05217. No gene is listed for this step.
4) Precorrin 3B => Precorrin 4. S-Adenosyl-L-methionine + Precorrin 3B <=> S-Adenosyl-L-homocysteine + Precorrin 4 (R05180, EC 2.1.1.131). Catalysed by precorrin-2 C20-methyltransferase / precorrin-3B C17-methyltransferase: Alvin_1077.
5) Precorrin 4 => Precorrin 5. S-Adenosyl-L-methionine + Precorrin 4 <=> S-Adenosyl-L-homocysteine + Precorrin 5 (R05181, EC 2.1.1.133). Catalysed by precorrin-4/cobalt-precorrin-4 C11-methyltransferase: Alvin_1083.
6) Precorrin 5 => Precorrin 6X. Precorrin 6X + Acetate + S-Adenosyl-L-homocysteine <=> Precorrin 5 + S-Adenosyl-L-methionine + H2O (R05219, EC 2.1.1.152). Catalysed by precorrin-6A synthase: Alvin_2225.
7) Precorrin 6X => Precorrin 6Y. Precorrin 6Y + NADP+ <=> Precorrin 6X + NADPH + H+ (R05150, EC 1.3.1.54). Catalysed by precorrin-6A/cobalt-precorrin-6A reductase: Alvin_1078.
8) Precorrin 6Y => Precorrin 8X. 2 S-Adenosyl-L-methionine + Precorrin 6Y <=> 2 S-Adenosyl-L-homocysteine + Precorrin 8X + CO2 (R05149, EC 2.1.1.132). Catalysed by precorrin-6B C5,15-methyltransferase / cobalt-precorrin-6B C5,C15-methyltransferase: Alvin_1814.
9) Precorrin 8X <=> Hydrogenobyrinate (R05177, EC 5.4.99.61). Catalysed by precorrin-8X/cobalt-precorrin-8 methylmutase: Alvin_1076.
10) Hydrogenobyrinate => Hydrogenobyrinate a,c diamide. Hydrogenobyrinate + 2 L-Glutamine + 2 ATP + 2 H2O <=> Hydrogenobyrinate a,c diamide + 2 Orthophosphate + 2 L-Glutamate + 2 ADP (R05224, EC 6.3.5.9). Catalysed by cobyrinic acid a,c-diamide synthase: dsrN (Alvin_1263), Alvin_1817.
11) Hydrogenobyrinate a,c diamide => Cob(II)yrinate a,c diamide. Hydrogenobyrinate a,c diamide + Cobalt ion + ATP + H2O <=> Cob(II)yrinate a,c diamide + Orthophosphate + ADP + H+ (R05227, EC 6.6.1.2). Catalysed by cobaltochelatase CobS: Alvin_3277.

Cobalamin biosynthesis, cobyrinate a,c-diamide => cobalamin (module M00122, partly present)
1) Cob(II)yrinate a,c diamide => Adenosyl cobyrinate a,c diamide. Reaction R12184. No gene is listed for this step.
2) Adenosyl cobyrinate a,c diamide => Adenosyl cobyrinate hexaamide. Adenosyl cobyrinate a,c diamide + 4 L-Glutamine + 4 ATP + 4 H2O <=> Adenosyl cobyrinate hexaamide + 4 L-Glutamate + 4 Orthophosphate + 4 ADP (R05225, EC 6.3.5.10). Catalysed by adenosylcobyric acid synthase: Alvin_2223.
3) Adenosyl cobyrinate hexaamide => Adenosyl cobinamide. ATP + Adenosyl cobyrinate hexaamide + (R)-1-Aminopropan-2-ol <=> ADP + Orthophosphate + Adenosyl cobinamide (R07302, EC 6.3.1.10). Catalysed by cobalamin biosynthesis protein CobC: Alvin_1441; adenosylcobinamide-phosphate synthase: Alvin_1085.
4) Adenosyl cobinamide => Adenosyl cobinamide phosphate. Adenosyl cobinamide + ATP <=> Adenosyl cobinamide phosphate + ADP (R05221, EC 2.7.1.156). Catalysed by adenosylcobinamide kinase / adenosylcobinamide-phosphate guanylyltransferase: Alvin_1828. Alternatively: Adenosyl cobinamide + GTP <=> Adenosyl cobinamide phosphate + GDP (R06558, EC 2.7.1.156). Catalysed by adenosylcobinamide kinase / adenosylcobinamide-phosphate guanylyltransferase: Alvin_1828.
  Alternative to steps 3-4: Adenosyl cobyrinate hexaamide => Adenosyl cobinamide phosphate. Adenosyl cobyrinate hexaamide + D-1-Aminopropan-2-ol O-phosphate + ATP <=> Adenosyl cobinamide phosphate + ADP + Orthophosphate (R06529, EC 6.3.1.10). Catalysed by cobalamin biosynthesis protein CobC: Alvin_1441; adenosylcobinamide-phosphate synthase: Alvin_1085.
5) Adenosyl cobinamide phosphate => Adenosine-GDP-cobinamide. Adenosyl cobinamide phosphate + GTP <=> Adenosine-GDP-cobinamide + Diphosphate (R05222, EC 2.7.7.62). Catalysed by adenosylcobinamide kinase / adenosylcobinamide-phosphate guanylyltransferase: Alvin_1828.
6) New starting compound: Dimethylbenzimidazole => N1-(5-Phospho-alpha-D-ribosyl)-5,6-dimethylbenzimidazole. Nicotinate D-ribonucleotide + Dimethylbenzimidazole <=> Nicotinate + N1-(5-Phospho-alpha-D-ribosyl)-5,6-dimethylbenzimidazole + H+ (R04148, EC 2.4.2.21). Catalysed by nicotinate-nucleotide--dimethylbenzimidazole phosphoribosyltransferase: Alvin_0851.
7) N1-(5-Phospho-alpha-D-ribosyl)-5,6-dimethylbenzimidazole => alpha-Ribazole. N1-(5-Phospho-alpha-D-ribosyl)-5,6-dimethylbenzimidazole + H2O <=> alpha-Ribazole + Orthophosphate (R04594, EC 3.1.3.73). Catalysed by alpha-ribazole phosphatase: Alvin_0850, Alvin_2702.
8) Adenosine-GDP-cobinamide + alpha-Ribazole => Cobamide coenzyme. Cobamide coenzyme + GMP <=> Adenosine-GDP-cobinamide + alpha-Ribazole (R05223, EC 2.7.8.26). Catalysed by adenosylcobinamide-GDP ribazoletransferase: Alvin_0849.

Heme biosynthesis, bacteria, glutamyl-tRNA => coproporphyrin III => heme (module M00926, partly present)
1) L-Glutamyl-tRNA(Glu) => (S)-4-Amino-5-oxopentanoate. Reaction R04109 (Alvin_2385), as in step 2 of module M00121.
2) (S)-4-Amino-5-oxopentanoate => 5-Aminolevulinate. Reaction R02272 (Alvin_0103), as in step 3 of module M00121.
3) 5-Aminolevulinate => Porphobilinogen. Reaction R00036 (Alvin_3068), as in step 4 of module M00121.
4) Porphobilinogen => Hydroxymethylbilane. Reaction R00084 (Alvin_0295), as in step 5 of module M00121.
5) Hydroxymethylbilane => Uroporphyrinogen III. Reaction R03165 (Alvin_0296), as in step 6 of module M00121.
6) Uroporphyrinogen III => Coproporphyrinogen III. Reaction R03197 (Alvin_0486, Alvin_3088), as in step 7 of module M00121.
7) Coproporphyrinogen III => Coproporphyrin III. Coproporphyrinogen III + 3 Oxygen <=> Coproporphyrin III + 3 Hydrogen peroxide (R04178, EC 1.3.3.15). Catalysed by protoporphyrinogen/coproporphyrinogen III oxidase: Alvin_2203.
8) Coproporphyrin III => Fe-coproporphyrin III. Fe-coproporphyrin III + 2 H+ <=> Coproporphyrin III + Fe2+ (R11329, EC 4.99.1.9). Catalysed by protoporphyrin/coproporphyrin ferrochelatase: Alvin_0409.
9) Fe-coproporphyrin III => Heme. Reaction R11522. No gene is listed for this step.

Further reactions
  Cobalt-sirohydrochlorin => Cobalt-factor III. Cobalt-sirohydrochlorin + S-Adenosyl-L-methionine <=> Cobalt-factor III + S-Adenosyl-L-homocysteine (R05808, EC 2.1.1.151). Catalysed by precorrin-2 C20-methyltransferase / precorrin-3B C17-methyltransferase: Alvin_1077.
  Cobalt-precorrin 4 => Cobalt-precorrin 5A. Cobalt-precorrin 4 + S-Adenosyl-L-methionine <=> Cobalt-precorrin 5A + S-Adenosyl-L-homocysteine (R05810, EC 2.1.1.271). Catalysed by precorrin-4/cobalt-precorrin-4 C11-methyltransferase: Alvin_1083.
  Cobalt-precorrin 5A => Cobalt-precorrin 5B. Cobalt-precorrin 5A + H2O <=> Cobalt-precorrin 5B + Acetaldehyde (R07772, EC 3.7.1.12). Catalysed by cobalt-precorrin 5A hydrolase: Alvin_1820.
  Cobalt-precorrin 6 => Cobalt-dihydro-precorrin 6. Cobalt-precorrin 6 + NADH + H+ <=> Cobalt-dihydro-precorrin 6 + NAD+ (R05812, EC 1.3.1.106). Catalysed by precorrin-6A/cobalt-precorrin-6A reductase: Alvin_1078.
  Cobalt-dihydro-precorrin 6 => Cobalt-precorrin 7. Cobalt-dihydro-precorrin 6 + S-Adenosyl-L-methionine <=> Cobalt-precorrin 7 + S-Adenosyl-L-homocysteine + CO2 (R07774, EC 2.1.1.196). Catalysed by precorrin-6B C5,15-methyltransferase / cobalt-precorrin-6B C5,C15-methyltransferase: Alvin_1814.
  Cobalt-precorrin 7 => Cobalt-precorrin 8. Cobalt-precorrin 7 + S-Adenosyl-L-methionine <=> Cobalt-precorrin 8 + S-Adenosyl-L-homocysteine (R07775, EC 2.1.1.289). Catalysed by precorrin-6B C5,15-methyltransferase / cobalt-precorrin-6B C5,C15-methyltransferase: Alvin_1814.
  Cobalt-precorrin 8 <=> Cobyrinate (R05814, EC 5.4.99.60). Catalysed by precorrin-8X/cobalt-precorrin-8 methylmutase: Alvin_1076.
  Cobyrinate => Cob(II)yrinate a,c diamide. Cobyrinate + 2 L-Glutamine + 2 ATP + 2 H2O <=> Cob(II)yrinate a,c diamide + 2 L-Glutamate + 2 ADP + 2 Orthophosphate (R05815, EC 6.3.5.11). Catalysed by cobyrinic acid a,c-diamide synthase: dsrN, Alvin_1817.
  Uroporphyrinogen I => Coproporphyrinogen I. Uroporphyrinogen I <=> Coproporphyrinogen I + 4 CO2 (R04972, EC 4.1.1.37). Catalysed by uroporphyrinogen decarboxylase: Alvin_0486, Alvin_3088.
  Protoporphyrin => Magnesium protoporphyrin. ATP + Protoporphyrin + Magnesium cation + H2O <=> ADP + Orthophosphate + Magnesium protoporphyrin + 2 H+ (R03877, EC 6.6.1.1). Catalysed by magnesium chelatase subunit H: Alvin_2640; magnesium chelatase subunit I: Alvin_1182.
  Magnesium protoporphyrin => Magnesium protoporphyrin monomethyl ester. S-Adenosyl-L-methionine + Magnesium protoporphyrin <=> S-Adenosyl-L-homocysteine + Magnesium protoporphyrin monomethyl ester (R04237, EC 2.1.1.11). Catalysed by magnesium-protoporphyrin O-methyltransferase: Alvin_2638.
  Divinylprotochlorophyllide => Protochlorophyllide. Divinylprotochlorophyllide + 2 H+ <=> Protochlorophyllide (R06271). Catalysed by divinyl protochlorophyllide a 8-vinyl-reductase: Alvin_2632.
  Chlorophyllide => Chlorophyll a. Chlorophyllide + Phytyl diphosphate <=> Chlorophyll a + Diphosphate (R06284, EC 2.5.1.62). Catalysed by chlorophyll/bacteriochlorophyll a synthase: Alvin_2645.
  Chlorophyllide => 3-Vinylbacteriochlorophyllide a. Chlorophyllide + 2 Reduced ferredoxin + ATP + H2O + 2 H+ <=> 3-Vinylbacteriochlorophyllide a + 2 Oxidized ferredoxin + ADP + Orthophosphate (R09053, EC 1.3.7.15). Catalysed by 3,8-divinyl chlorophyllide a/chlorophyllide a reductase subunit X: Alvin_2562; 3,8-divinyl chlorophyllide a/chlorophyllide a reductase subunit Y: Alvin_2561; 3,8-divinyl chlorophyllide a/chlorophyllide a reductase subunit Z: Alvin_2556.
  3-Vinylbacteriochlorophyllide a => 3-Hydroxyethylbacteriochlorophyllide a. 3-Vinylbacteriochlorophyllide a + H2O <=> 3-Hydroxyethylbacteriochlorophyllide a (R09054, EC 4.2.1.165). Catalysed by 3-vinyl bacteriochlorophyllide hydratase: Alvin_2643.
  3-Hydroxyethylbacteriochlorophyllide a => Bacteriochlorophyllide a. 3-Hydroxyethylbacteriochlorophyllide a + NAD+ <=> Bacteriochlorophyllide a + NADH + H+ (R09055, EC 1.1.1.396). Catalysed by bacteriochlorophyllide a dehydrogenase: Alvin_2563.
  Bacteriochlorophyllide b => Geranylgeranyl bacteriochlorophyllide b. Bacteriochlorophyllide b + Geranylgeranyl diphosphate <=> Geranylgeranyl bacteriochlorophyllide b + Diphosphate (R11517, EC 2.5.1.133). Catalysed by chlorophyll/bacteriochlorophyll a synthase: Alvin_2645.
  Geranylgeranyl bacteriochlorophyllide b => Bacteriochlorophyll b. Geranylgeranyl bacteriochlorophyllide b + 3 NADPH + 3 H+ <=> Bacteriochlorophyll b + 3 NADP+ (R11518, EC 1.3.1.111). Catalysed by geranylgeranyl diphosphate/geranylgeranyl-bacteriochlorophyllide a reductase: Alvin_2646.
  Bacteriochlorophyllide a => Geranylgeranyl bacteriochlorophyllide a. Geranylgeranyl diphosphate + Bacteriochlorophyllide a <=> Geranylgeranyl bacteriochlorophyllide a + Diphosphate (R11514, EC 2.5.1.133). Catalysed by chlorophyll/bacteriochlorophyll a synthase: Alvin_2645.
  Geranylgeranyl bacteriochlorophyllide a => Bacteriochlorophyll a. Bacteriochlorophyll a + 3 NADP+ <=> Geranylgeranyl bacteriochlorophyllide a + 3 NADPH + 3 H+ (R11226, EC 1.3.1.111). Catalysed by geranylgeranyl diphosphate/geranylgeranyl-bacteriochlorophyllide a reductase: Alvin_2646.
  Chlorophyllide => 3-Hydroxyethylchlorophyllide a. Chlorophyllide + H2O <=> 3-Hydroxyethylchlorophyllide a (R09059, EC 4.2.1.165). Catalysed by 3-vinyl bacteriochlorophyllide hydratase: Alvin_2643.
  3-Hydroxyethylchlorophyllide a => 3-Hydroxyethylbacteriochlorophyllide a. 3-Hydroxyethylchlorophyllide a + 2 Reduced ferredoxin + ATP + H2O + 2 H+ <=> 3-Hydroxyethylbacteriochlorophyllide a + 2 Oxidized ferredoxin + ADP + Orthophosphate (R09060, EC 1.3.7.15). Catalysed by 3,8-divinyl chlorophyllide a/chlorophyllide a reductase subunit X: Alvin_2562; 3,8-divinyl chlorophyllide a/chlorophyllide a reductase subunit Y: Alvin_2561; 3,8-divinyl chlorophyllide a/chlorophyllide a reductase subunit Z: Alvin_2556.
  Chlorophyllide b => Chlorophyll b. Chlorophyllide b + Phytyl diphosphate <=> Chlorophyll b + Diphosphate (R09067, EC 2.5.1.62). Catalysed by chlorophyll/bacteriochlorophyll a synthase: Alvin_2645.
  Protochlorophyllide => Chlorophyllide. Chlorophyllide + Oxidized ferredoxin + 2 ADP + 2 Orthophosphate <=> Protochlorophyllide + Reduced ferredoxin + 2 ATP + 2 H2O (R06282, EC 1.3.7.7). Catalysed by light-independent protochlorophyllide reductase subunit L: Alvin_2639; light-independent protochlorophyllide reductase subunit N: Alvin_2642.
  Divinylprotochlorophyllide => Protochlorophyllide. Protochlorophyllide + 2 Oxidized ferredoxin <=> Divinylprotochlorophyllide + 2 Reduced ferredoxin + 2 H+ (R11519, EC 1.3.7.13). Catalysed by 3,8-divinyl protochlorophyllide a 8-vinyl-reductase (ferredoxin): Alvin_1181.
  13(1)-Oxo-magnesium-protoporphyrin IX 13-monomethyl ester => Divinylprotochlorophyllide. 13(1)-Oxo-magnesium-protoporphyrin IX 13-monomethyl ester + S-Adenosyl-L-methionine <=> Divinylprotochlorophyllide + 5'-Deoxyadenosine + L-Methionine (R06270, EC 1.21.98.3). Catalysed by anaerobic magnesium-protoporphyrin IX monomethyl ester cyclase: Alvin_2224.
  13(1)-Hydroxy-magnesium-protoporphyrin IX 13-monomethyl ester => 13(1)-Oxo-magnesium-protoporphyrin IX 13-monomethyl ester. 13(1)-Hydroxy-magnesium-protoporphyrin IX 13-monomethyl ester + S-Adenosyl-L-methionine <=> 13(1)-Oxo-magnesium-protoporphyrin IX 13-monomethyl ester + 5'-Deoxyadenosine + L-Methionine (R06269, EC 1.21.98.3). Catalysed by anaerobic magnesium-protoporphyrin IX monomethyl ester cyclase: Alvin_2224.
  Magnesium protoporphyrin monomethyl ester => 13(1)-Hydroxy-magnesium-protoporphyrin IX 13-monomethyl ester. Magnesium protoporphyrin monomethyl ester + S-Adenosyl-L-methionine + H2O <=> 13(1)-Hydroxy-magnesium-protoporphyrin IX 13-monomethyl ester + 5'-Deoxyadenosine + L-Methionine (R06268, EC 1.21.98.3). Catalysed by anaerobic magnesium-protoporphyrin IX monomethyl ester cyclase: Alvin_2224.
  Fe2+ => Fe3+. Oxygen + 4 Fe2+ + 4 H+ <=> 4 Fe3+ + 2 H2O (R00078, EC 1.16.3.1). Catalysed by bacterioferritin: Alvin_2742.

Other genes on the map
  Alvin_3280: von Willebrand factor type
  Alvin_1183: magnesium chelatase ATPase subunit
  [EC:6.6.1.1]
  Alvin_2641: light-independent protochlorophyllide reductase,

Modules complete in this genome
  Heme biosynthesis, plants and bacteria, glutamate => heme (M00121)
  Siroheme biosynthesis, glutamyl-tRNA => siroheme (M00846)
